# Lipid metabolism > glycerolipid biosynthesis > phosphatidylethanolamine > CDP-ethanolamine pathway > ethanolamine kinase

Organism: Oryza sativa ssp. japonica
Source: MapMan bin assignment (PLAZA 5.0)

Genes assigned to this bin (1):
- LOC4347160 (probable ethanolamine kinase)

Identifier: 5.2.4.1.2
Parent bin: Lipid metabolism > glycerolipid biosynthesis > phosphatidylethanolamine > CDP-ethanolamine pathway
